Glycerophospholipid metabolism - Pseudorhizobium banfieldiae
KEGG pathway rht00564
Organism: Pseudorhizobium banfieldiae (Prokaryotes > Bacteria > Alphaproteobacteria > Pseudorhizobium)
Derived from the reference map by orthology, which does not show that the pathway is active here.
Class: Metabolism > Lipid metabolism

Phosphatidylcholine (PC) biosynthesis, PE => PC (module M00091, complete in this genome)
Step 1: Phosphatidylethanolamine => Phosphatidyl-N-methylethanolamine. S-Adenosyl-L-methionine + Phosphatidylethanolamine <=> S-Adenosyl-L-homocysteine + Phosphatidyl-N-methylethanolamine (R02056, EC 2.1.1.17). Catalysed by phosphatidylethanolamine/phosphatidyl-N-methylethanolamine N-methyltransferase: NT26_4281, NT26_p10156.
Step 2: Phosphatidyl-N-methylethanolamine => Phosphatidyl-N-dimethylethanolamine. S-Adenosyl-L-methionine + Phosphatidyl-N-methylethanolamine <=> S-Adenosyl-L-homocysteine + Phosphatidyl-N-dimethylethanolamine (R03424, EC 2.1.1.71). Catalysed by phosphatidylethanolamine/phosphatidyl-N-methylethanolamine N-methyltransferase: NT26_4281, NT26_p10156.
Step 3: Phosphatidyl-N-dimethylethanolamine => Phosphatidylcholine. S-Adenosyl-L-methionine + Phosphatidyl-N-dimethylethanolamine <=> S-Adenosyl-L-homocysteine + Phosphatidylcholine (R01320, EC 2.1.1.71). Catalysed by phosphatidylethanolamine/phosphatidyl-N-methylethanolamine N-methyltransferase: NT26_4281, NT26_p10156.

Phosphatidylethanolamine (PE) biosynthesis, PA => PS => PE (module M00093, complete in this genome)
Step 1: Phosphatidate => CDP-diacylglycerol. CTP + Phosphatidate <=> Diphosphate + CDP-diacylglycerol (R01799, EC 2.7.7.41). Catalysed by phosphatidate cytidylyltransferase: cdsA (NT26_1604).
Step 2: CDP-diacylglycerol => Phosphatidylserine. CDP-diacylglycerol + L-Serine <=> CMP + Phosphatidylserine (R01800, EC 2.7.8.8). Catalysed by CDP-diacylglycerol---serine O-phosphatidyltransferase: pssA (NT26_1092).
Step 3: Phosphatidylserine => Phosphatidylethanolamine. Phosphatidylserine <=> Phosphatidylethanolamine + CO2 (R02055, EC 4.1.1.65). Catalysed by phosphatidylserine decarboxylase: psd (NT26_1093).

Further reactions
* Phosphatidylcholine => Phosphatidate. Phosphatidylcholine + H2O <=> Phosphatidate + Choline (R01310, EC 3.1.4.4). Catalysed by phospholipase D1/2: NT26_0791, NT26_2954.
* 1,2-Diacyl-sn-glycerol => Phosphatidate. ATP + 1,2-Diacyl-sn-glycerol <=> ADP + Phosphatidate (R02240, EC 2.7.1.107). Catalysed by diacylglycerol kinase (ATP): dgkA (NT26_1687).
* 1,2-Diacyl-sn-glycerol => Diacylglycerylhomoserine. 1,2-Diacyl-sn-glycerol + S-Adenosyl-L-methionine <=> Diacylglycerylhomoserine + 5'-Methylthioadenosine (R09072). Catalysed by S-adenosylmethionine-diacylglycerol 3-amino-3-carboxypropyl transferase: btaA (NT26_2168).
* Diacylglycerylhomoserine => Diacylglyceryl-N,N,N-trimethylhomoserine. Diacylglycerylhomoserine + 3 S-Adenosyl-L-methionine <=> Diacylglyceryl-N,N,N-trimethylhomoserine + 3 S-Adenosyl-L-homocysteine (R09073). Catalysed by S-adenosylmethionine-diacylgycerolhomoserine-N-methlytransferase: NT26_2169.
* sn-Glycero-3-phosphocholine => sn-Glycerol 3-phosphate + Choline. sn-Glycero-3-phosphocholine + H2O <=> Choline + sn-Glycerol 3-phosphate (R01030, EC 3.1.4.46). Catalysed by glycerophosphoryl diester phosphodiesterase: NT26_1016, NT26_1535, NT26_1536.
* sn-Glycerol 3-phosphate <=> Glycerone phosphate. sn-Glycerol 3-phosphate + NAD+ <=> Glycerone phosphate + NADH + H+ (R00842, EC 1.1.1.94). Catalysed by glycerol-3-phosphate dehydrogenase (NAD(P)+): gpsA (NT26_3503).
* 1-Acyl-sn-glycerol 3-phosphate => Phosphatidate. Phosphatidate + CoA <=> 1-Acyl-sn-glycerol 3-phosphate + Acyl-CoA (R02241, EC 2.3.1.51). Catalysed by 1-acyl-sn-glycerol-3-phosphate acyltransferase: NT26_0582, plsC (NT26_3428).
* sn-Glycerol 3-phosphate <=> Glycerone phosphate. sn-Glycerol 3-phosphate + NADP+ <=> Glycerone phosphate + NADPH + H+ (R00844, EC 1.1.1.94). Catalysed by glycerol-3-phosphate dehydrogenase (NAD(P)+): gpsA.
* sn-Glycerol 3-phosphate <=> Glycerone phosphate. sn-Glycerol 3-phosphate + FAD <=> Glycerone phosphate + FADH2 (R00848, EC 1.1.5.3). Catalysed by glycerol-3-phosphate dehydrogenase: glpD (NT26_2984).
* sn-Glycerol 3-phosphate => 1-Acyl-sn-glycerol 3-phosphate. Acyl phosphate + sn-Glycerol 3-phosphate <=> 1-Acyl-sn-glycerol 3-phosphate + Orthophosphate (R12241, EC 2.3.1.275). Catalysed by acyl phosphate:glycerol-3-phosphate acyltransferase: conserved hypothetical protein (NT26_1303).
* Phosphatidylethanolamine => Phosphatidate. Phosphatidylethanolamine + H2O <=> Ethanolamine + Phosphatidate (R02051, EC 3.1.4.4). Catalysed by phospholipase D1/2: NT26_0791, NT26_2954.
* sn-Glycero-3-phosphoethanolamine => Ethanolamine + sn-Glycerol 3-phosphate. sn-Glycero-3-phosphoethanolamine + H2O <=> Ethanolamine + sn-Glycerol 3-phosphate (R01470, EC 3.1.4.46). Catalysed by glycerophosphoryl diester phosphodiesterase: NT26_1016, NT26_1535, NT26_1536.
* CDP-diacylglycerol => Phosphatidylglycerophosphate. CDP-diacylglycerol + sn-Glycerol 3-phosphate <=> CMP + Phosphatidylglycerophosphate (R01801, EC 2.7.8.5). Catalysed by CDP-diacylglycerol---glycerol-3-phosphate 3-phosphatidyltransferase: pgsA (NT26_1156).
* Phosphatidylglycerophosphate => Phosphatidylglycerol. Phosphatidylglycerophosphate + H2O <=> Phosphatidylglycerol + Orthophosphate (R02029, EC 3.1.3.27). Catalysed by phosphatidylglycerophosphatase A: pgpA (NT26_0591).
* Phosphatidylglycerol => Cardiolipin. 2 Phosphatidylglycerol <=> Cardiolipin + Glycerol (R07390, EC 2.7.8.-). Catalysed by cardiolipin synthase A/B: cls (NT26_3622).
* CDP-diacylglycerol => Phosphatidylcholine. CDP-diacylglycerol + Choline <=> CMP + Phosphatidylcholine (R05794, EC 2.7.8.24). Catalysed by phosphatidylcholine synthase: pcs (NT26_1825).

Other genes on the map
* pldB (NT26_2741): Lysophospholipase L2 protein [K01048; EC 3.1.1.5]

Modules complete in this genome
* Phosphatidylcholine (PC) biosynthesis, PE => PC (M00091)
* Phosphatidylethanolamine (PE) biosynthesis, PA => PS => PE (M00093)
